Oxidoreductases: acting on other nitrogenous compounds as donors (EC 1.7) in the metabolic network rhea_ENTFA of Enterococcus faecalis (strain ATCC 700802 / V583)

- GMP reductase: GMP + NADPH + 2 H(+) <=> IMP + NADP(+) + NH4(+) [generic compartment 1]. Genes: EF_2429. EC 1.7.1.7
- FMN-dependent NADH-azoreductase: 2-(4-dimethylaminophenyl)diazenylbenzoate + 2 NADH + 2 H(+) <=> 2 NAD(+) + anthranilate + N,N-dimethyl-1,4-phenylenediamine [generic compartment 1]. Genes: EF_2601. EC 1.7.1.17
